RNA biosynthesis > RNA polymerase II-dependent transcription > transcription co-activation > MEDIATOR complex > head module > component MED22
Calamus simplicifolius, MapMan bin assignment (PLAZA 5.0)

Identifier: 15.3.4.4.1.8
Parent bin: RNA biosynthesis > RNA polymerase II-dependent transcription > transcription co-activation > MEDIATOR complex > head module

Genes assigned to this bin (1):
- CALSI_Maker00009285
